# Secondary metabolism > nitrogen-containing secondary compounds > glucosinolates > glucosinolate synthesis > methylthioalkylmalate synthase

Organism: Arabidopsis thaliana
Source: MapMan bin assignment (Mercator4 X4, Ensembl Plants 39)

Genes assigned to this bin (2):
- IMS2 (2-isopropylmalate synthase 2)
- MAM1 (methylthioalkylmalate synthase 1)

Identifier: 9.3.3.1.2
Parent bin: Secondary metabolism > nitrogen-containing secondary compounds > glucosinolates > glucosinolate synthesis
